One subsystem of Path2Models BMID000000141967, a genome-scale metabolic model of Aedes aegypti: 7 reactions and 3 genes.
The model assigns no subsystems; reactions are grouped by the KEGG pathway of their KEGG reaction, so a group may be only a fragment of its pathway. Arrows are two-way because the pipeline did not curate directions.

1. L-tyrosine:2-oxoglutarate aminotransferase, EC 2.6.1.1, 2.6.1.5, 2.6.1.57, 2.6.1.9
   2-oxoglutarate + L-tyrosine zwitterion ⇌ 3-(4-hydroxyphenyl)pyruvate + L-glutamate  (intracellular)
   Genes: AaeL_AAEL008963 or AaeL_AAEL002399 or AaeL_AAEL012579

2. L-Tyrosine:oxygen oxidoreductase (deaminating), EC 1.4.3.2
   H(+) + H2O + dioxygen + L-tyrosine zwitterion ⇌ H(+) + NH4(+) + 3-(4-hydroxyphenyl)pyruvate + hydrogen peroxide  (intracellular)
   Genes: AaeL_AAEL002399 or AaeL_AAEL008963 or AaeL_AAEL012579

3. L-tyrosine:pyruvate aminotransferase, EC 2.6.1.58
   pyruvate + L-tyrosine zwitterion ⇌ 3-(4-hydroxyphenyl)pyruvate + L-alanine zwitterion  (intracellular)
   Genes: AaeL_AAEL002399 or AaeL_AAEL008963 or AaeL_AAEL012579

4. L-phenylalanine:pyruvate aminotransferase, EC 2.6.1.58
   pyruvate + L-phenylalanine ⇌ keto-phenylpyruvate + L-alanine zwitterion  (intracellular)
   Genes: AaeL_AAEL002399 or AaeL_AAEL008963 or AaeL_AAEL012579

5. L-Phenylalanine:2-oxoglutarate aminotransferase, EC 2.6.1.1, 2.6.1.24, 2.6.1.42, 2.6.1.5, 2.6.1.57, 2.6.1.58, 2.6.1.60, 2.6.1.7, 2.6.1.9
   2-oxoglutarate + L-phenylalanine ⇌ keto-phenylpyruvate + L-glutamate  (intracellular)
   Genes: AaeL_AAEL008963 or AaeL_AAEL002399 or AaeL_AAEL012579

6. L-phenylalanine:NAD+ oxidoreductase (deaminating), EC 1.4.1.20, 1.4.1.9
   H2O + NAD(+) + L-phenylalanine ⇌ H(+) + NADH(2-) + NH4(+) + keto-phenylpyruvate  (intracellular)
   Genes: AaeL_AAEL002399 or AaeL_AAEL008963 or AaeL_AAEL012579

7. L-Phenylalanine:oxygen oxidoreductase (deaminating), EC 1.4.3.2
   H2O + dioxygen + L-phenylalanine ⇌ NH4(+) + keto-phenylpyruvate + hydrogen peroxide  (intracellular)
   Genes: AaeL_AAEL002399 or AaeL_AAEL008963 or AaeL_AAEL012579

Subsystem: Phenylalanine, tyrosine and tryptophan biosynthesis